Fatty acid activation in Chlorobium luteolum DSM 273
Subsystem of EMBL GEMs Chlorobium luteolum DSM 273, a genome-scale metabolic model of Chlorobium luteolum DSM 273. It holds 3 reactions and 2 genes.
The model file names no subsystems; reactions are grouped by the subsystem or pathway that their identifiers have in BiGG, VMH, KEGG or MetaCyc, so a group may be only a fragment of its pathway.

1. Fatty acid  CoA ligase  hexadecanoate (FACOAL160), EC 6.2.1.3
   ATP + CoA + Hexadecanoate (n-C16:0) => AMP + Palmitoyl-CoA (n-C16:0CoA) + Diphosphate  (cytosol)
   Genes: WP_011357708.1 or WP_011358776.1

2. Fatty acid  CoA ligase  hexadecenoate (FACOAL161)
   ATP + CoA + Hexadecenoate (n-C16:1) => AMP + Hexadecenoyl-CoA (n-C16:1CoA) + Diphosphate  (cytosol)
   Genes: WP_011358776.1

3. Fatty acid  CoA ligase  octadecenoate (FACOAL181)
   ATP + CoA + Octadecenoate (n-C18:1) => AMP + Octadecenoyl-CoA (n-C18:1CoA) + Diphosphate  (cytosol)
   Genes: WP_011358776.1

Genes: WP_011357708.1, WP_011358776.1